# One carbon pool by folate - Shewanella litorisediminis
KEGG pathway slit00670
Organism: Shewanella litorisediminis (Prokaryotes > Bacteria > other Gammaproteobacteria > Shewanella)
Derived from the reference map by orthology, which does not show that the pathway is active here.
Class: Metabolism > Metabolism of cofactors and vitamins

C1-unit interconversion, prokaryotes (module M00140, complete in this genome)
1. Tetrahydrofolate <=> 5,10-Methylenetetrahydrofolate. 5,10-Methylenetetrahydrofolate + Glycine + H2O <=> Tetrahydrofolate + L-Serine (R00945, EC 2.1.2.1). Catalysed by glycine hydroxymethyltransferase: JQC75_04880.
2. 5,10-Methylenetetrahydrofolate <=> 5,10-Methenyltetrahydrofolate. 5,10-Methylenetetrahydrofolate + NADP+ <=> 5,10-Methenyltetrahydrofolate + NADPH (R01220, EC 1.5.1.5). Catalysed by methylenetetrahydrofolate dehydrogenase (NADP+) / methenyltetrahydrofolate cyclohydrolase: folD (JQC75_06005).
3. 5,10-Methenyltetrahydrofolate <=> 10-Formyltetrahydrofolate. 5,10-Methenyltetrahydrofolate + H2O <=> 10-Formyltetrahydrofolate + H+ (R01655, EC 3.5.4.9). Catalysed by methylenetetrahydrofolate dehydrogenase (NADP+) / methenyltetrahydrofolate cyclohydrolase: folD.
4. 10-Formyltetrahydrofolate <=> Tetrahydrofolate. Tetrahydrofolate + Formate + ATP <=> ADP + Orthophosphate + 10-Formyltetrahydrofolate (R00943, EC 6.3.4.3). Catalysed by formate--tetrahydrofolate ligase: JQC75_16115.

Further reactions
* 5-Methyltetrahydrofolate <=> Tetrahydrofolate. 5-Methyltetrahydrofolate + L-Homocysteine <=> Tetrahydrofolate + L-Methionine (R00946, EC 2.1.1.13). Catalysed by 5-methyltetrahydrofolate--homocysteine methyltransferase: metH (JQC75_03560).
* Tetrahydrofolate <=> 5,10-Methylenetetrahydrofolate. [Protein]-S8-aminomethyldihydrolipoyllysine + Tetrahydrofolate <=> Dihydrolipoylprotein + 5,10-Methylenetetrahydrofolate + Ammonia (R04125, EC 2.1.2.10). Catalysed by glycine cleavage system T protein (aminomethyltransferase): gcvT (JQC75_14105).
* 5,10-Methylenetetrahydrofolate <=> Dihydrofolate. dUMP + 5,10-Methylenetetrahydrofolate <=> Dihydrofolate + dTMP (R02101, EC 2.1.1.45). Catalysed by thymidylate synthase: thyA (JQC75_04105).
* Dihydrofolate <=> Tetrahydrofolate. Tetrahydrofolate + NAD+ <=> Dihydrofolate + NADH + H+ (R00936, EC 1.5.1.3). Catalysed by dihydrofolate reductase: folA (JQC75_14600).
* Dihydrofolate <=> Tetrahydrofolate. Tetrahydrofolate + NADP+ <=> Dihydrofolate + NADPH + H+ (R00939, EC 1.5.1.3). Catalysed by dihydrofolate reductase: folA.
* 5,10-Methylenetetrahydrofolate => 5-Methyltetrahydrofolate. 5-Methyltetrahydrofolate + NAD+ <=> 5,10-Methylenetetrahydrofolate + NADH + H+ (R07168, EC 1.5.1.54). Catalysed by methylenetetrahydrofolate reductase (NADH): metF (JQC75_16235).
* 5,10-Methenyltetrahydrofolate => Folinic acid. Folinic acid <=> 5,10-Methenyltetrahydrofolate + H2O (R02300, EC 2.1.2.10). Catalysed by glycine cleavage system T protein (aminomethyltransferase): gcvT.
* Folinic acid => 5,10-Methenyltetrahydrofolate. ATP + Folinic acid + H+ <=> ADP + Orthophosphate + 5,10-Methenyltetrahydrofolate (R02301, EC 6.3.3.2). Catalysed by 5-formyltetrahydrofolate cyclo-ligase: JQC75_14135.
* 5,10-Methenyltetrahydrofolate => Tetrahydrofolate. 5'-Phosphoribosylglycinamide + 5,10-Methenyltetrahydrofolate + H2O <=> 5'-Phosphoribosyl-N-formylglycinamide + Tetrahydrofolate (R04326, EC 2.1.2.2). Catalysed by phosphoribosylglycinamide formyltransferase 1: purN (JQC75_10765).
* 10-Formyltetrahydrofolate => Tetrahydrofolate. 10-Formyltetrahydrofolate + H2O <=> Formate + Tetrahydrofolate (R00944, EC 3.5.1.10). Catalysed by formyltetrahydrofolate deformylase: purU (JQC75_05555).
* 10-Formyltetrahydrofolate => Tetrahydrofolate. L-Methionyl-tRNA + 10-Formyltetrahydrofolate <=> Tetrahydrofolate + N-Formylmethionyl-tRNA (R03940, EC 2.1.2.9). Catalysed by methionyl-tRNA formyltransferase: fmt (JQC75_00160), JQC75_11560.
* 10-Formyltetrahydrofolate <=> Tetrahydrofolate. 10-Formyltetrahydrofolate + 5'-Phosphoribosylglycinamide <=> Tetrahydrofolate + 5'-Phosphoribosyl-N-formylglycinamide (R04325, EC 2.1.2.2). Catalysed by phosphoribosylglycinamide formyltransferase 1: purN.
* 10-Formyltetrahydrofolate <=> Tetrahydrofolate. 10-Formyltetrahydrofolate + 1-(5'-Phosphoribosyl)-5-amino-4-imidazolecarboxamide <=> Tetrahydrofolate + 1-(5'-Phosphoribosyl)-5-formamido-4-imidazolecarboxamide (R04560, EC 2.1.2.3). Catalysed by phosphoribosylaminoimidazolecarboxamide formyltransferase / IMP cyclohydrolase: purH (JQC75_01905).
* Folate => Tetrahydrofolate. Tetrahydrofolate + 2 NAD+ <=> Folate + 2 NADH + 2 H+ (R00937, EC 1.5.1.3). Catalysed by dihydrofolate reductase: folA.
* Folate => Tetrahydrofolate. Tetrahydrofolate + 2 NADP+ <=> Folate + 2 NADPH + 2 H+ (R00940, EC 1.5.1.3). Catalysed by dihydrofolate reductase: folA.
* Folate <=> Dihydrofolate. Dihydrofolate + NAD+ <=> Folate + NADH + H+ (R02235, EC 1.5.1.3). Catalysed by dihydrofolate reductase: folA.
* Folate <=> Dihydrofolate. Dihydrofolate + NADP+ <=> Folate + NADPH + H+ (R02236, EC 1.5.1.3). Catalysed by dihydrofolate reductase: folA.

Modules complete in this genome
* Tetrahydrofolate biosynthesis, GTP => THF (M00126)
* C1-unit interconversion, prokaryotes (M00140)
* Glycine cleavage system (M00621)
